Threonine and Lysine Metabolism in Mycobacterium colombiense CECT 3035
Subsystem of EMBL GEMs Mycobacterium colombiense CECT 3035, a genome-scale metabolic model of Mycobacterium colombiense CECT 3035. It holds 14 reactions and 18 genes.
The model file names no subsystems; reactions are grouped by the subsystem or pathway that their identifiers have in BiGG, VMH, KEGG or MetaCyc, so a group may be only a fragment of its pathway.

- L-Aspartate + ATP ⇌ 4-Phospho-L-aspartate + ADP in the cytosol. Aspartate kinase (EC 2.7.2.4), encoded by MCOL_RS11955.
- L-Aspartate 4-semialdehyde + NADP+ + Phosphate ⇌ 4-Phospho-L-aspartate + H+ + NADPH in the cytosol. Aspartate-semialdehyde dehydrogenase (EC 1.2.1.11), encoded by MCOL_RS11960.
- L-Allo-threonine + NADP+ ⇌ L-2-Amino-3-oxobutanoate + H+ + NADPH in the cytosol. L-allo-threonine dehydrogenase (EC 1.1.1.381), encoded by MCOL_RS00930.
- L-Homoserine + NADP+ ⇌ L-Aspartate 4-semialdehyde + H+ + NADPH in the cytosol. Homoserine dehydrogenase (NADPH) (EC 1.1.1.3), encoded by MCOL_RS17445.
- L-Aspartate 4-semialdehyde + Pyruvate → 2,3-Dihydrodipicolinate + H+ + 2 H2O in the cytosol. Dihydrodipicolinate synthase, encoded by MCOL_RS19555 or dapA.
- 2,3-Dihydrodipicolinate + H+ + NADPH → NADP+ + 2,3,4,5-Tetrahydrodipicolinate in the cytosol. Dihydrodipicolinate reductase (NADPH) (EC 1.3.1.26), encoded by dapB or MCOL_RS20800.
- H2O + Succinyl-CoA + 2,3,4,5-Tetrahydrodipicolinate → CoA + N-Succinyl-2-L-amino-6-oxoheptanedioate in the cytosol. Tetrahydrodipicolinate succinylase (EC 2.3.1.117), encoded by dapD.
- 2-Oxoglutarate + N-Succinyl-LL-2,6-diaminoheptanedioate ⇌ L-Glutamate + N-Succinyl-2-L-amino-6-oxoheptanedioate in the cytosol. Succinyldiaminopimelate transaminase (EC 2.6.1.17), encoded by dapC or MCOL_RS25125.
- ATP + L-Homoserine → ADP + H+ + O-Phospho-L-homoserine in the cytosol. Homoserine kinase (EC 2.7.1.39), encoded by WP_085977859.1.
- H2O + O-Phospho-L-homoserine → Phosphate + L-Threonine in the cytosol. Threonine synthase (EC 4.2.3.1), encoded by thrC.
- H2O + N-Succinyl-LL-2,6-diaminoheptanedioate → LL-2,6-Diaminoheptanedioate + Succinate in the cytosol. Succinyl-diaminopimelate desuccinylase (EC 3.5.1.18), encoded by dapE.
- LL-2,6-Diaminoheptanedioate ⇌ Meso-2,6-Diaminoheptanedioate in the cytosol. Diaminopimelate epimerase (EC 5.1.1.7), encoded by dapF.
- Meso-2,6-Diaminoheptanedioate + H+ → CO2 + L-Lysine in the cytosol. Diaminopimelate decarboxylase (EC 4.1.1.20), encoded by WP_007773870.1 or lysA.
- H+ + L-Lysine → 1,5-Diaminopentane + CO2 in the cytosol. Lysine decarboxylase (EC 4.1.1.18), encoded by MCOL_RS05670.

Genes: MCOL_RS11960, MCOL_RS11955, MCOL_RS00930, WP_007773870.1, lysA, dapF, dapB, MCOL_RS20800, MCOL_RS19555, dapA, MCOL_RS17445, WP_085977859.1, MCOL_RS05670, dapE, dapC, MCOL_RS25125, dapD, thrC